EMBL GEMs Tepidimicrobium xylanilyticum DSM 23310: Purine metabolism
Organism: Tepidimicrobium xylanilyticum DSM 23310
4 reactions and 1 gene.
The model file names no subsystems; reactions are grouped by the subsystem or pathway that their identifiers have in BiGG, VMH, KEGG or MetaCyc, so a group may be only a fragment of its pathway.

- 5-Amino-1-(5-Phospho-D-ribosyl)imidazole-4-carboxamide + ATP + Formate => ADP + 5-Formamido-1-(5-phospho-D-ribosyl)imidazole-4-carboxamide + Phosphate in the cytosol. AICART2 (EC 6.3.4.23), no gene assigned.
- Allantoin [extracellular space] + H+ [extracellular space] <=> Allantoin [cytosol] + H+ [cytosol]. Allantoin transport in via proton symport, no gene assigned.
- ATP + Deoxyadenosine => ADP + DAMP + H+ in the cytosol. Deoxyadenosine kinase (EC 2.7.1.76), no gene assigned.
- ATP + IDP => ADP + ITP in the cytosol. Nucleoside diphosphate kinase  ATPIDP (EC 2.7.4.6), encoded by WP_093752937.1.